Organism: Hevea brasiliensis. Proteins placed by automatic annotation (unreviewed entries).

Member: 24-methylenesterol C-methyltransferase (EC 2.1.1.143). Genes: GH714_006952 (A0A6A6LED5), GH714_041498 (A0A6A6NF82), GH714_016554 (A0A6A6NI23)
  24-methylidenelophenol + S-adenosyl-L-methionine = (Z)-24-ethylidenelophenol + S-adenosyl-L-homocysteine + H(+) [RHEA:21044]
Other members. Genes: GH714_017597 (A0A6A6N2V0)

Pathway: sterol biosynthesis (steroid biosynthesis) in Hevea brasiliensis.
